Fluorobenzoate degradation in Enterocloster aldenensis
Subsystem of 358742.4 (emmamglass/ProbioticsAndWomensHealth), a genome-scale metabolic model of Enterocloster aldenensis. It holds 3 reactions and 2 genes.
The model file names no subsystems; reactions are grouped by the subsystem or pathway that their identifiers have in BiGG, VMH, KEGG or MetaCyc, so a group may be only a fragment of its pathway.
Identifiers like dpg:DESPIGER_0862 are KEGG genes, often of other species, which seem to stand in for this genome's matching genes.

- 5-Fluoromuconolactone + H2O <-> F- + 2 H+ + Maleylacetate in the cytosol. 5-fluoromuconolactone lactonohydrolase (EC 3.1.1.45), encoded by dpg:DESPIGER_0862.
- 4-Fluoromuconolactone + H2O <-> 2 H+ + F- + Maleylacetate in the cytosol. 4-fluoromuconolactone lactonohydrolase (EC 3.1.1.45), encoded by dpg:DESPIGER_0862.
- 4-Fluoromuconolactone -> 3-Fluoro-cis,cis-muconate + H+ in the cytosol. 4-fluoromuconolactone lyase (decyclizing) (EC 5.5.1.1), encoded by psuu:Psuf_018500.